16bestgem Scytosiphon promiscuus MALE: chorismate biosynthesis from 3-dehydroquinate
Organism: Scytosiphon promiscuus
5 reactions and 7 genes.

1. 3-Dehydroquinate hydro-lyase (3-DEHYDROQUINATE-DEHYDRATASE-RXN)
   3-dehydroquinate <=> H2O + 3-dehydroshikimate  (cytosol)
   Genes: (S_promiscuus_M_contig8_17898_1) or (S_promiscuus_M_contig3_8819_1) or (S_promiscuus_M_contig51_15196_1)

2. Shikimate:NADP+ 5-oxidoreductase (SHIKIMATE-5-DEHYDROGENASE-RXN)
   H+ + 3-dehydroshikimate + NADPH => shikimate + NADP+  (cytosol)
   Genes: S_promiscuus_M_contig8_17898_1

3. ATP:shikimate 3-phosphotransferase (SHIKIMATE-KINASE-RXN)
   shikimate + ATP => H+ + shikimate 3-phosphate + ADP  (cytosol)
   Genes: (S_promiscuus_M_contig8_17911_1) or (S_promiscuus_M_contig8_17898_1)

4. Phosphoenolpyruvate:3-phosphoshikimate (2.5.1.19-RXN)
   shikimate 3-phosphate + phosphoenolpyruvate <=> phosphate + 5-enolpyruvoyl-shikimate 3-phosphate  (cytosol)
   Genes: (S_promiscuus_M_contig16_3456_1) or (S_promiscuus_M_contig8_17898_1)

5. 5-O-(1-Carboxyvinyl)-3-phosphoshikimate phosphate-lyase (CHORISMATE-SYNTHASE-RXN)
   5-enolpyruvoyl-shikimate 3-phosphate => chorismate + phosphate  (cytosol)
   Genes: (S_promiscuus_M_contig10_1201_1) or (S_promiscuus_M_contig2_4756_1)

Genes: S_promiscuus_M_contig16_3456_1, S_promiscuus_M_contig8_17898_1, S_promiscuus_M_contig3_8819_1, S_promiscuus_M_contig51_15196_1, S_promiscuus_M_contig10_1201_1, S_promiscuus_M_contig2_4756_1, S_promiscuus_M_contig8_17911_1